Nitrate reduction (assimilation) in Micromonospora pallida

Class: Nitrogen metabolism. Proteins placed by automatic annotation (unreviewed entries).

Member: assimilatory sulfite reductase (ferredoxin) (EC 1.8.7.1). Genes: GA0074692_6020 (A0A1C6TH29)
  hydrogen sulfide + 6 oxidized [2Fe-2S]-[ferredoxin] + 3 H2O = sulfite + 6 reduced [2Fe-2S]-[ferredoxin] + 7 H(+) [RHEA:23132]
